# Flagellar assembly - Rahnella sikkimica
KEGG pathway rox02040
Organism: Rahnella sikkimica (Prokaryotes > Bacteria > Enterobacteria > Rahnella)
Projected from a reference pathway through KEGG orthologs, so not all of it need apply to this organism.
Class: Cellular Processes > Cell motility

Genes
BV494_07040: flagellar hook-basal body complex protein FliE [K02408]
BV494_07045: flagellar M-ring protein FliF [K02409]
BV494_07050: flagellar motor switch protein FliG [K02410]
BV494_07055: flagellar assembly protein FliH [K02411]
fliI (BV494_07060): flagellum-specific ATP synthase FliI [K02412; EC 7.4.2.8]
fliJ (BV494_07065): flagellar biosynthesis chaperone FliJ [K02413]
BV494_07070: flagellar hook-length control protein [K02414]
fliL (BV494_07075): flagellar basal body-associated protein FliL [K02415]
BV494_07080: flagellar motor switch protein FliM [K02416]
BV494_07085: flagellar motor switch protein FliN [K02417]
BV494_07090: flagellar biosynthetic protein FliO [K02418]
BV494_07095: flagellar biosynthetic protein FliP [K02419]
BV494_07100: flagellar biosynthetic protein FliQ [K02420]
BV494_07105: flagellar biosynthetic protein FliR [K02421]
BV494_07555: flagellar protein FlhE [K03516]
BV494_07560: flagellar biosynthesis protein FlhA [K02400]
BV494_07565: flagellar biosynthesis protein FlhB [K02401]
BV494_07405: flagella basal body P-ring formation protein FlgA [K02386]
BV494_07400: flagellar basal body rod protein FlgB [K02387]
BV494_07395: flagellar basal body rod protein FlgC [K02388]
flgD (BV494_07390): flagellar basal body rod modification protein [K02389]
flgE (BV494_07385): flagellar hook protein FlgE [K02390]
flgF (BV494_07380): flagellar biosynthesis protein FlgF [K02391]
BV494_07375: flagellar basal-body rod protein FlgG [K02392]
BV494_07370: flagellar basal body L-ring protein [K02393]
flgI (BV494_07365): flagellar biosynthesis protein FlgA [K02394]
BV494_07360: flagellar rod assembly protein/muramidase FlgJ [K02395]
BV494_07355: flagellar hook-associated protein FlgK [K02396]
flgL (BV494_07350): flagellar hook-filament junction protein FlgL [K02397]
BV494_06965: flagellin [K02406]
BV494_06970: flagellar filament capping protein FliD [K02407]
BV494_06975: flagellar export chaperone FliS [K02422]
BV494_06980: flagellar biosynthesis protein FliT [K02423]
BV494_08040: flagellar motor stator protein MotA [K02556]
motB (BV494_08035): flagellar motor protein MotB [K02557]
BV494_07410: anti-sigma-28 factor FlgM [K02398]
BV494_07415: flagellar biosynthesis protein FlgN [K02399]
BV494_05370: amino acid ABC transporter substrate-binding protein [K02424]
BV494_06940: cystine ABC transporter substrate-binding protein [K02424]
BV494_06955: flagellar regulatory protein FliZ [K02425]
BV494_19925: RNA polymerase sigma factor RpoD [K03086]
BV494_08050: flagellar transcriptional activator FlhD [K02403]
BV494_24160: hypothetical protein [K02403]
BV494_08045: transcriptional regulator FlhC [K02402]
BV494_19065: RNA polymerase factor sigma-54 [K03092]
fliA (BV494_06960): RNA polymerase sigma factor FliA [K02405]
